Exchange and demand reactions in Suttonella ornithocola CCUG 49457
Subsystem of EMBL GEMs Suttonella ornithocola CCUG 49457, a genome-scale metabolic model of Suttonella ornithocola CCUG 49457. It holds 138 reactions.

Boundary reactions, extracellular space, both ways: D-Glucose; H2O; 2',3'-Cyclic AMP; 2',3'-Cyclic CMP; 2',3'-Cyclic GMP; 2',3'-Cyclic UMP; H+; 2-Phosphoglycolate; 3,4-Dihydroxybenzoate; L-Leucine; 3 Hydroxyphenylacetic acid; 4-Hydroxybenzoate; L-Alanine; Chloride; 4-Aminobutanoate; Acetaldehyde; Acetate; Choline; N-Acetyl-D-mannosamine; N-Acetylneuraminate; Phosphate; Adenosine; Ammonium; L-Malate; D-Alanine; L-Glutamine; Glycine; L-Serine; L-Threonine; Allantoin; Fe3+; L-Lysine; L-Ascorbate; L-Aspartate; Potassium; L-Proline; Cellobiose; Methanol; Butyrate (n-C4:0); Benzoate; Calcium; Magnesium; Mn2+; Co2+; Zinc; Succinate; Formate; Cold adapted KDO(2)-lipid (A); CO2; Coenzyme A; Cu2+; O2; L-Glutamate; Cytidine; Deoxyadenosine; Decanoate (n-C10:0); Deoxycytidine; Dodecanoate (n-C12:0); D-Lactate; Deoxyuridine; Phosphoethanolamine KDO(2)-lipid (A); D-Galacturonate; Hexadecanoate (n-C16:0); Hexadecenoate (n-C16:1); Octadecanoate (n-C18:0); Octadecenoate (n-C18:1); Tetradecanoate (n-C14:0); Ethanol; H2; Fe2+; Enterochelin; Fe-enterobactin; D-Fructose; Sn-Glycero-3-phosphoethanolamine; D-Glucosamine; Reduced glutathione; D-Gluconate; D Gluconate; D-Glucuronate; Glycerol 3-phosphate; Glycine betaine; Glycolate; Glycerol; 4-Amino-4-deoxy-L-arabinose modified core oligosaccharide lipid A (G. metallireducens, variant 1); Oxidized glutathione; Hydrogen peroxide; Guanine; Hydrogen sulfide; Protoheme; Hypoxanthine; Hexanoate (n-C6:0); Isocitrate; L-Isoleucine; Indole; Myo-Inositol; KDO(2)-lipid IV(A); L-Lactate; D-Mannose; Melibiose; L-Methionine; Nitrous oxide; Nitrite; UMP; Nitrate; Nitric oxide; Uridine; Octanoate (n-C8:0); Phenylacetic acid; Phthiocerol dimycocerosate A (Mtb); (R)-Pantothenate; Propionate (n-C3:0); L-Prolinylglycine; O-Phospho-L-serine; Putrescine; Pyridoxine; Pyruvate; Sulfate; L-Tryptophan; L-Valine; Alpha-D-Ribose 5-phosphate; Raffinose; Spermidine; Urea; D-Ribose; Sulfur; Sucrose; Thiamin; Thymidine; L-Threonine O-3-phosphate; Toluene; Trehalose; Tetradecenoate (n-C14:1); Uracil; Xanthosine.
Boundary reactions, cytosol, leaves the system: 2-Octaprenyl-6-hydroxyphenol; 5'-deoxyribose; Lipoate (protein bound); (2R,4S)-2-methyl-2,3,3,4-tetrahydroxytetrahydrofuran.